One subsystem of Cryptococcus neoformans var. grubii H99 (sysyboom/iCNG99), a genome-scale metabolic model of Cryptococcus neoformans: 14 reactions and 10 genes.

reaction | equation | compartment | EC | gene rule | PMID
D-glutamate hydro-lyase (cyclizing; 5-oxo-D-proline-forming) | D-Glutamate → H2O + H+ + 5-Oxo-D-proline | cytoplasm | 4.2.1.48 | CNAG_06870 | -
2,5-dioxopentanoate:NADP+ 5-oxidoreductase | NADP+ + H2O + 2,5-Dioxopentanoate → NADPH + 2 H+ + 2-Oxoglutarate | cytoplasm | 1.2.1.3, 1.2.1.26 | CNAG_06010 or CNAG_06018 or CNAG_01078 or CNAG_05113 or CNAG_06628 | -
2,5-dioxopentanoate:NADP+ 5-oxidoreductase | NADP+ + H2O + 2,5-Dioxopentanoate → NADPH + 2 H+ + 2-Oxoglutarate | mitochondria | 1.2.1.3, 1.2.1.26 | CNAG_06010 or CNAG_06018 or CNAG_01078 or CNAG_05113 or CNAG_06628 | -
D-Aspartate:oxygen oxidoreductase (deaminating) | Oxygen + H2O + D-Aspartate → Oxaloacetate + Hydrogen peroxide + Ammonia | cytoplasm | 1.4.3.1, 1.4.3.15 | CNAG_05802 or CNAG_03562 or CNAG_02532 | -
D-Ornithine:oxygen oxidoreductase (deaminating) | Oxygen + H2O + D-Ornithine → Hydrogen peroxide + Ammonia + 5-Amino-2-oxopentanoic acid | cytoplasm | 1.4.3.3 | CNAG_05802 or CNAG_03562 or CNAG_02532 | -
D-Proline:oxygen oxidoreductase | Oxygen + D-Proline → Hydrogen peroxide + H+ + 1-Pyrroline-2-carboxylate | cytoplasm | 1.4.3.3 | CNAG_05802 or CNAG_03562 or CNAG_02532 | -
D-Arginine:oxygen oxidoreductase (deaminating) | Oxygen + H2O + D-Arginine → Hydrogen peroxide + Ammonia + 5-Guanidino-2-oxopentanoate | cytoplasm | 1.4.3.3 | CNAG_05802 or CNAG_03562 or CNAG_02532 | -
cis-4-Hydroxy-D-proline:oxygen oxidoreductase (deaminating) | Oxygen + cis-4-Hydroxy-D-proline → Hydrogen peroxide + H+ + 1-Pyrroline-4-hydroxy-2-carboxylate | cytoplasm | 1.4.3.3 | CNAG_05802 or CNAG_03562 or CNAG_02532 | -
D-Aspartate:oxygen oxidoreductase (deaminating) | Oxygen + H2O + D-Aspartate → Oxaloacetate + Hydrogen peroxide + Ammonia | peroxisome | 1.4.3.1, 1.4.3.15 | CNAG_05802 or CNAG_03562 or CNAG_02532 | -
D-Ornithine:oxygen oxidoreductase (deaminating) | Oxygen + H2O + D-Ornithine → Hydrogen peroxide + Ammonia + 5-Amino-2-oxopentanoic acid | peroxisome | 1.4.3.3 | CNAG_05802 or CNAG_03562 or CNAG_02532 | -
D-Proline:oxygen oxidoreductase | Oxygen + D-Proline → Hydrogen peroxide + H+ + 1-Pyrroline-2-carboxylate | peroxisome | 1.4.3.3 | CNAG_05802 or CNAG_03562 or CNAG_02532 | -
D-Arginine:oxygen oxidoreductase (deaminating) | Oxygen + H2O + D-Arginine → Hydrogen peroxide + Ammonia + 5-Guanidino-2-oxopentanoate | peroxisome | 1.4.3.3 | CNAG_05802 or CNAG_03562 or CNAG_02532 | -
cis-4-Hydroxy-D-proline:oxygen oxidoreductase (deaminating) | Oxygen + cis-4-Hydroxy-D-proline → Hydrogen peroxide + H+ + 1-Pyrroline-4-hydroxy-2-carboxylate | peroxisome | 1.4.3.3 | CNAG_05802 or CNAG_03562 or CNAG_02532 | -
D-serine ammonia-lyase | D-Serine → Pyruvate + Ammonia | cytoplasm | 4.3.1.18 | CNAG_04519 | -

Genes: CNAG_06870, CNAG_06010, CNAG_06018, CNAG_01078, CNAG_05113, CNAG_06628, CNAG_05802, CNAG_03562, CNAG_02532, CNAG_04519

Subsystem: D-Amino acid metabolism